A KEGG organism pathway
Organism: Thermococcus indicus (Prokaryotes > Archaea > Methanobacteriota > Thermococcus)
Genes are placed on KEGG's reference pathway by orthology. The organism may not use every step.

[Genes]
pan (FH039_11200): proteasome-activating nucleotidase [K03420]
psmA (FH039_02605): archaeal proteasome endopeptidase complex subunit alpha [K03432; EC 3.4.25.1]
psmB (FH039_03485): archaeal proteasome endopeptidase complex subunit beta [K03433; EC 3.4.25.1]
psmB (FH039_11420): archaeal proteasome endopeptidase complex subunit beta [K03433; EC 3.4.25.1]

Name of this pathway: Proteasome - Thermococcus indicus
KEGG pathway tic03050
Class: Genetic Information Processing > Folding, sorting and degradation
